A KEGG organism pathway
Organism: Candidatus Mycoplasma mahonii (Prokaryotes > Bacteria > Mycoplasmatota > Mycoplasma)
The steps and any description are KEGG's general ones. This genome's genes are matched to them by orthology.
Only part of this genome's gene assignments is listed here.

Reactions:
* L-Aspartate => L-Asparagine. ATP + L-Aspartate + Ammonia <=> AMP + Diphosphate + L-Asparagine (R00483, EC 6.3.1.1). Catalysed by aspartate--ammonia ligase: O3I44_00550.

Name of this pathway: Cyanoamino acid metabolism - Candidatus Mycoplasma mahonii
KEGG pathway mmah00460
Class: Metabolism > Metabolism of other amino acids
